JAK-STAT signaling in the regulation of beta cells
Organism: Rattus norvegicus. WikiPathways WP5358.
This pathway was inferred from Homo sapiens pathway WP5358.gpml (WP5358_r135254) with a 97.0% conversion rate.
Classified as: type B pancreatic cell; Jak-Stat signaling pathway

JAK-STAT signaling participates in the regulation of key biological processes in Beta-cells, including cell proliferation. Janus kinases (JAKs) serve as a fundamental switch that trigger signal transducer and activator of transcription (STAT) proteins through phosphorylation, which enables downstream target activation and subsequent regulation of target gene transcription. Suppressors of cytokine signaling (SOCS) are negative modulators of JAK-STAT signaling. This pathway is based on a figure by Jiang et al. (2018, doi: 10.3892/etm.2018.6603).

Interactions:
- Epo binds Epor
- Epor stimulates (Stat5b {P}, Stat5a {P})
- (Stat5b {P}, Stat5a {P}) leads to Stat5a {P}
- Stat5a {P} stimulates (Foxm1, Ccnd3, Ccnd2, Cdk4)
- Gh1 binds Ghr
- Ghr stimulates (Stat5b {P}, Stat5a {P})
- PRL (Prl7c1) binds Prlr
- Prlr stimulates (Stat5b {P}, Stat5a {P})
- Ifng binds Ifngr2:Ifngr1 complex
- Ifngr2:Ifngr1 complex stimulates Stat4:Jak2 complex
- Stat4:Jak2 complex stimulates (KRAS, Nras, AABR07039356.1 (Hrasl1))
- Stat4:Jak2 complex stimulates (Akt2, Akt3, Akt1)
- (KRAS, Nras, AABR07039356.1 (Hrasl1)) stimulates [MAPK signaling]
- (Akt2, Akt3, Akt1) stimulates Rptor:Mlst8:Akt1s1:Mtor complex
- Il6 binds Il6r
- Il6r stimulates Stat3:Jak2 complex
- Stat3:Jak2 complex stimulates (KRAS, Nras, AABR07039356.1 (Hrasl1))
- Stat3:Jak2 complex stimulates (Akt2, Akt3, Akt1)
- (Socs2, Socs1, Cish, Socs3) inhibits (Stat5b {P}, Stat5a {P})
- (Socs2, Socs1, Cish, Socs3) inhibits Stat4:Jak2 complex
- (Socs2, Socs1, Cish, Socs3) inhibits Stat3:Jak2 complex
- Jak2 modifies (Stat5b {P}, Stat5a {P})

Genes and proteins (34): Foxm1, Il6, Rptor, Kras, Ifngr2, Ifng, Prlr, Epo, Nras, Akt2, Ifngr1, Ccnd3, Mlst8, Stat4, Socs2, Socs1, Stat3, Stat5b, Akt3, Ghr, Akt1s1, Jak2, Gh1, Epor, Stat5a, Cish, Mtor, Ccnd2, Akt1, Il6r, Socs3, Prl7c1, Hrasl1, Cdk4

Linked pathways: MAPK signaling
Diagram labels: Beta cell; Proliferation
References:
- Jiang WJ et al. (2018) Cellular signaling pathways regulating β-cell proliferation as a promising therapeutic target in the treatment of diabetes. Exp Ther Med. PMID 30233674